Organism: Prunus yedoensis var. nudiflora. Proteins placed by automatic annotation (unreviewed entries).

Member: cellulose synthase (UDP-forming) (EC 2.4.1.12). Genes: Pyn_16602 (A0A314UCP8), Pyn_12896 (A0A314UEY4), Pyn_12579 (A0A314UW07), Pyn_29933 (A0A314XST6), Pyn_34846 (A0A314XZL7), Pyn_06131 (A0A314Y0P8), Pyn_21980 (A0A314Y3A2), Pyn_26228 (A0A314ZHF9), Pyn_19868 (A0A314ZT43)
  [(1->4)-beta-D-glucosyl](n) + UDP-alpha-D-glucose = [(1->4)-beta-D-glucosyl](n+1) + UDP + H(+) [RHEA:19929]

Pathway: plant cellulose biosynthesis (glycan metabolism) in Prunus yedoensis var. nudiflora.
